Betaine biosynthesis via choline pathway in Nothocercus nigrocapillus

Class: Amine and polyamine biosynthesis. Proteins placed by automatic annotation (unreviewed entries).

Sub-pathway: betaine aldehyde from choline (cytochrome c reductase route)
Step 1 of 1: choline dehydrogenase (EC 1.1.99.1). Genes: Chdh (NOTNIG_R12530, A0A851SN04)
  choline + A = betaine aldehyde + AH2 [RHEA:17433]
